EMBL GEMs Bacillus horikoshii 20a: Tyrosine, Tryptophan, and Phenylalanine Metabolism
Organism: Bacillus horikoshii 20a
19 reactions and 21 genes.
The model file names no subsystems; reactions are grouped by the subsystem or pathway that their identifiers have in BiGG, VMH, KEGG or MetaCyc, so a group may be only a fragment of its pathway.

- D-Erythrose 4-phosphate + H2O + Phosphoenolpyruvate -> 2-Dehydro-3-deoxy-D-arabino-heptonate 7-phosphate + Phosphate in the cytosol. 3-deoxy-D-arabino-heptulosonate 7-phosphate synthetase (EC 2.5.1.54), encoded by B4U37_RS17040.
- 2-Dehydro-3-deoxy-D-arabino-heptonate 7-phosphate -> 3-Dehydroquinate + Phosphate in the cytosol. 3-dehydroquinate synthase (EC 4.2.3.4), encoded by aroB or B4U37_RS14745.
- 3-Dehydroquinate -> 3-Dehydroshikimate + H2O in the cytosol. 3-dehydroquinate dehydratase, irreversible (EC 4.2.1.10), encoded by aroQ.
- 3-Dehydroshikimate + H+ + NADPH <-> NADP+ + Shikimate in the cytosol. Shikimate dehydrogenase (EC 1.1.1.282), encoded by aroE.
- ATP + Shikimate -> ADP + H+ + Shikimate 5-phosphate in the cytosol. Shikimate kinase (EC 2.7.1.71), encoded by B4U37_RS14745.
- Phosphoenolpyruvate + Shikimate 5-phosphate <-> 5-O-(1-Carboxyvinyl)-3-phosphoshikimate + Phosphate in the cytosol. 3-phosphoshikimate 1-carboxyvinyltransferase (EC 2.5.1.19), encoded by WP_010193673.1.
- 5-O-(1-Carboxyvinyl)-3-phosphoshikimate -> Chorismate + Phosphate in the cytosol. Chorismate synthase (EC 4.2.3.5), encoded by aroC.
- Chorismate + L-Glutamine -> Anthranilate + L-Glutamate + H+ + Pyruvate in the cytosol. Anthranilate synthase (EC 4.1.3.27), encoded by pabA and trpE.
- Anthranilate + 5-Phospho-alpha-D-ribose 1-diphosphate -> Diphosphate + N-(5-Phospho-D-ribosyl)anthranilate in the cytosol. Anthranilate phosphoribosyltransferase (EC 2.4.2.18), encoded by trpD.
- N-(5-Phospho-D-ribosyl)anthranilate -> 1-(2-Carboxyphenylamino)-1-deoxy-D-ribulose 5-phosphate in the cytosol. Phosphoribosylanthranilate isomerase (irreversible) (EC 5.3.1.24), encoded by WP_088018543.1.
- 1-(2-Carboxyphenylamino)-1-deoxy-D-ribulose 5-phosphate + H+ -> C'-(3-Indolyl)-glycerol 3-phosphate + CO2 + H2O in the cytosol. Indole-3-glycerol-phosphate synthase (EC 4.1.1.48), encoded by trpC.
- C'-(3-Indolyl)-glycerol 3-phosphate + L-Serine -> Glyceraldehyde 3-phosphate + H2O + L-Tryptophan in the cytosol. Tryptophan synthase (indoleglycerol phosphate) (EC 4.2.1.20), encoded by trpA and trpB.
- 2-Oxoglutarate + L-Phenylalanine <-> L-Glutamate + Phenylpyruvate in the cytosol. Phenylalanine transaminase (EC 2.6.1.9), encoded by B4U37_RS04610 or hisC or hisH.
- 2-Oxoglutarate + L-Tyrosine <-> 3-(4-Hydroxyphenyl)pyruvate + L-Glutamate in the cytosol. Tyrosine transaminase (EC 2.6.1.1, 2.6.1.5, 2.6.1.57), encoded by hisC or hisH.
- 3-(4-Hydroxyphenyl)pyruvate + CoA + Ferredoxin (oxidized form 4:2) <-> CO2 + H+ + 4 Hydroxyphenylacetyl CoA C29H42N7O18P3S + Ferredoxin (reduced form 4:2) in the cytosol. Indolepyruvate ferredoxin oxidoreductase (hydroxyphenylpyvurate), no gene assigned.
- CoA + Phenylpyruvate + Ferredoxin (oxidized form 4:2) <-> CO2 + H+ + Phenylacetyl-CoA + Ferredoxin (reduced form 4:2) in the cytosol. Indolepyruvate ferredoxin oxidoreductase (phenylpyvurate), no gene assigned.
- Chorismate -> Prephenate in the cytosol. Chorismate mutase (EC 5.4.99.5), encoded by B4U37_RS17040 or B4U37_RS15945 or aroH.
- NAD+ + Prephenate -> 3-(4-Hydroxyphenyl)pyruvate + CO2 + NADH in the cytosol. Prephenate dehydrogenase (EC 1.3.1.12), encoded by B4U37_RS12780.
- H+ + Prephenate -> CO2 + H2O + Phenylpyruvate in the cytosol. Prephenate dehydratase (EC 4.2.1.91), encoded by pheA.